Streptomycin biosynthesis - Sulfurimonas aquatica
KEGG pathway saqt00521
Organism: Sulfurimonas aquatica (Prokaryotes > Bacteria > Campylobacterota > Sulfurimonas)
Projected from a reference pathway through KEGG orthologs, so not all of it need apply to this organism.
Class: Metabolism > Biosynthesis of other secondary metabolites

Streptomycin is an aminocyclitol-aminoglycoside antibiotic produced by Streptomyces griseus. Streptomycin consists of aminocyclitol (streptidine), 6-deoxyhexose (streptose), and N-methyl-L-glucosamine moieties, which are formed by independent biosynthetic pathways. All of the moieties are derived from D-glucose. The streptidine moiety is synthesized via myo-inositol, which is then oxidized at C-1 and transaminated to give scyllo-inosamine. After phosphorylation, the compound is transamidinated by arginine. The same procedure is repeated at the C-3 position. The streptose moiety is made from D-glucose via a dTDP-glucose pathway. The exact biosynthetic route for the N-methyl-L-glucosamine moiety is unknown, though the biosynthetic gene cluster have been proposed.

[dTDP-L-Rha biosynthesis, Glc-1P => dTDP-L-Rha (module M00793, complete in this genome)]
Step 1: D-Glucose 1-phosphate => dTDP-glucose. dTTP + D-Glucose 1-phosphate <=> Diphosphate + dTDP-glucose (R02328, EC 2.7.7.24). Catalysed by glucose-1-phosphate thymidylyltransferase: rfbA (GJV85_01995).
Step 2: dTDP-glucose => dTDP-4-oxo-6-deoxy-D-glucose. dTDP-glucose <=> dTDP-4-oxo-6-deoxy-D-glucose + H2O (R06513, EC 4.2.1.46). Catalysed by dTDP-glucose 4,6-dehydratase: rfbB (GJV85_01980).
Step 3: dTDP-4-oxo-6-deoxy-D-glucose <=> dTDP-4-dehydro-beta-L-rhamnose (R06514, EC 5.1.3.13). Catalysed by dTDP-4-dehydrorhamnose 3,5-epimerase: rfbC (GJV85_01990).
Step 4: dTDP-4-dehydro-beta-L-rhamnose => dTDP-L-rhamnose. dTDP-L-rhamnose + NADP+ <=> dTDP-4-dehydro-beta-L-rhamnose + NADPH + H+ (R02777, EC 1.1.1.133). Catalysed by dTDP-4-dehydrorhamnose reductase: rfbD (GJV85_01985).

[Further reactions]
  D-Glucose 1-phosphate <=> D-Glucose 6-phosphate (R08639, EC 5.4.2.2). Catalysed by phosphoglucomutase: GJV85_11335; phosphomannomutase / phosphoglucomutase: GJV85_03385.
  D-Glucose => D-Glucose 6-phosphate. ATP + D-Glucose <=> ADP + D-Glucose 6-phosphate (R00299, EC 2.7.1.2). Catalysed by glucokinase: glk (GJV85_07365).

[Compounds on the reference map, across all species]
D-Glucose; D-Glucose 6-phosphate; D-Glucose 1-phosphate; myo-Inositol; Streptomycin; dTDP-4-dehydro-beta-L-rhamnose; 2,4,6/3,5-Pentahydroxycyclohexanone; dTDP-glucose; Streptidine 6-phosphate; Streptomycin 6-phosphate; 1-Amino-1-deoxy-scyllo-inositol; Dihydrostreptomycin 6-phosphate; 1-Amino-1-deoxy-scyllo-inositol 4-phosphate; 1-Guanidino-1-deoxy-scyllo-inositol 4-phosphate; 1D-1-Guanidino-3-amino-1,3-dideoxy-scyllo-inositol; dTDP-L-rhamnose; dTDP-L-dihydrostreptose; 1D-myo-Inositol 3-phosphate; 1-Guanidino-1-deoxy-scyllo-inositol; 1D-1-Guanidino-1-deoxy-3-dehydro-scyllo-inositol; O-(1->4)-alpha-L-Dihydrostreptosyl-streptidine 6-phosphate; NDP-N-methyl-L-glucosamine; N1-Amidinostreptamine 6-phosphate; dTDP-4-oxo-6-deoxy-D-glucose

[Modules complete in this genome]
  dTDP-L-Rha biosynthesis, Glc-1P => dTDP-L-Rha (M00793)

[Related pathways]
  Polyketide sugar unit biosynthesis
